Organism: Cucumis sativus
Source: MapMan bin assignment (MapMan store resource 536)

Genes assigned to this bin (6):
csav3_6g031870 csav3_1g035770 csav3_4g025720 csav3_3g034410 csav3_1g035760 csav3_1g034650

MapMan bin: Nutrient uptake > transition metal homeostasis > transport > copper transporter (COPT)
Identifier: 25.4.4.5
Parent bin: Nutrient uptake > transition metal homeostasis > transport
